D-alanine biosynthesis in Phocoenobacter uteri

Class: Amino-acid biosynthesis. Proteins placed by automatic annotation (unreviewed entries).

Sub-pathway: D-alanine from L-alanine
Step 1 of 1: alanine racemase (EC 5.1.1.1). Genes: alr (NCTC12872_01294, A0A379CAH6)
  L-alanine = D-alanine [RHEA:20249]
